Pathway: Glycerophospholipid metabolism - Acinetobacter tibetensis
KEGG pathway atz00564
Organism: Acinetobacter tibetensis (Prokaryotes > Bacteria > other Gammaproteobacteria > Acinetobacter)
Projected from a reference pathway through KEGG orthologs, so not all of it need apply to this organism.
Class: Metabolism > Lipid metabolism

[Phosphatidylethanolamine (PE) biosynthesis, PA => PS => PE (module M00093, complete in this genome)]
1) Phosphatidate => CDP-diacylglycerol. CTP + Phosphatidate <=> Diphosphate + CDP-diacylglycerol (R01799, EC 2.7.7.41). Catalysed by phosphatidate cytidylyltransferase: M5E07_08645, M5E07_09150.
2) CDP-diacylglycerol => Phosphatidylserine. CDP-diacylglycerol + L-Serine <=> CMP + Phosphatidylserine (R01800, EC 2.7.8.8). Catalysed by CDP-diacylglycerol---serine O-phosphatidyltransferase: pssA (M5E07_02100).
3) Phosphatidylserine => Phosphatidylethanolamine. Phosphatidylserine <=> Phosphatidylethanolamine + CO2 (R02055, EC 4.1.1.65). Catalysed by phosphatidylserine decarboxylase: asd (M5E07_00340).

[Further reactions]
  1,2-Diacyl-sn-glycerol => Phosphatidate. ATP + 1,2-Diacyl-sn-glycerol <=> ADP + Phosphatidate (R02240, EC 2.7.1.107). Catalysed by diacylglycerol kinase (ATP): M5E07_04205.
  Phosphatidylcholine => 1-Acyl-sn-glycero-3-phosphocholine. Phosphatidylcholine + H2O <=> 1-Acyl-sn-glycero-3-phosphocholine + Fatty acid (R01315, EC 3.1.1.4). Catalysed by phospholipase A1/A2: M5E07_08735.
  Phosphatidylcholine => 2-Acyl-sn-glycero-3-phosphocholine. Phosphatidylcholine + H2O <=> 2-Acyl-sn-glycero-3-phosphocholine + Fatty acid (R01316, EC 3.1.1.32). Catalysed by phospholipase A1/A2: M5E07_08735.
  sn-Glycero-3-phosphocholine => sn-Glycerol 3-phosphate + Choline. sn-Glycero-3-phosphocholine + H2O <=> Choline + sn-Glycerol 3-phosphate (R01030, EC 3.1.4.46). Catalysed by glycerophosphoryl diester phosphodiesterase: M5E07_13485.
  sn-Glycerol 3-phosphate <=> Glycerone phosphate. sn-Glycerol 3-phosphate + NAD+ <=> Glycerone phosphate + NADH + H+ (R00842, EC 1.1.1.94). Catalysed by glycerol-3-phosphate dehydrogenase (NAD(P)+): M5E07_09990.
  sn-Glycerol 3-phosphate <=> Glycerone phosphate. sn-Glycerol 3-phosphate + NADP+ <=> Glycerone phosphate + NADPH + H+ (R00844, EC 1.1.1.94). Catalysed by glycerol-3-phosphate dehydrogenase (NAD(P)+): M5E07_09990.
  sn-Glycerol 3-phosphate <=> Glycerone phosphate. sn-Glycerol 3-phosphate + FAD <=> Glycerone phosphate + FADH2 (R00848, EC 1.1.5.3). Catalysed by glycerol-3-phosphate dehydrogenase: glpD (M5E07_04165).
  sn-Glycerol 3-phosphate => 1-Acyl-sn-glycerol 3-phosphate. sn-Glycerol 3-phosphate + Acyl-CoA <=> 1-Acyl-sn-glycerol 3-phosphate + CoA (R00851, EC 2.3.1.15). Catalysed by glycerol-3-phosphate O-acyltransferase: plsB (M5E07_01675), plsB (M5E07_07970).
  Phosphatidylserine => 2-Acyl-sn-glycero-3-phosphoserine. Phosphatidylserine + H2O <=> 2-Acyl-sn-glycero-3-phosphoserine + Fatty acid (R04034, EC 3.1.1.32). Catalysed by phospholipase A1/A2: M5E07_08735.
  Ethanolamine <=> Acetaldehyde. Ethanolamine <=> Acetaldehyde + Ammonia (R00749, EC 4.3.1.7). Catalysed by ethanolamine ammonia-lyase large subunit: M5E07_12450; ethanolamine ammonia-lyase small subunit: eutC (M5E07_12445).
  Phosphatidylethanolamine => 1-Acyl-sn-glycero-3-phosphoethanolamine. Phosphatidylethanolamine + H2O <=> 1-Acyl-sn-glycero-3-phosphoethanolamine + Fatty acid (R02053, EC 3.1.1.4). Catalysed by phospholipase A1/A2: M5E07_08735.
  sn-Glycero-3-phosphoethanolamine => Ethanolamine + sn-Glycerol 3-phosphate. sn-Glycero-3-phosphoethanolamine + H2O <=> Ethanolamine + sn-Glycerol 3-phosphate (R01470, EC 3.1.4.46). Catalysed by glycerophosphoryl diester phosphodiesterase: M5E07_13485.
  Phosphatidylethanolamine => 2-Acyl-sn-glycero-3-phosphoethanolamine. Phosphatidylethanolamine + H2O <=> 2-Acyl-sn-glycero-3-phosphoethanolamine + Fatty acid (R02054, EC 3.1.1.32). Catalysed by phospholipase A1/A2: M5E07_08735.
  CDP-diacylglycerol => Phosphatidylglycerophosphate. CDP-diacylglycerol + sn-Glycerol 3-phosphate <=> CMP + Phosphatidylglycerophosphate (R01801, EC 2.7.8.5). Catalysed by CDP-diacylglycerol---glycerol-3-phosphate 3-phosphatidyltransferase: pgsA (M5E07_14685).
  Phosphatidylglycerophosphate => Phosphatidylglycerol. Phosphatidylglycerophosphate + H2O <=> Phosphatidylglycerol + Orthophosphate (R02029, EC 3.1.3.27). Catalysed by phosphatidylglycerophosphatase A: M5E07_15680.
  Phosphatidylglycerol => Cardiolipin. Phosphatidylglycerol + Phosphatidylethanolamine <=> Cardiolipin + Ethanolamine (R11062, EC 2.7.8.-). Catalysed by cardiolipin synthase C: M5E07_13225.

[Modules complete in this genome]
  Phosphatidylethanolamine (PE) biosynthesis, PA => PS => PE (M00093)
